Fatty acid biosynthesis in Botryotinia narcissicola

Class: Lipid metabolism. Proteins placed by automatic annotation (unreviewed entries).

Member: very-long-chain (3R)-3-hydroxyacyl-CoA dehydratase (EC 4.2.1.134). Genes: BOTNAR_0171g00070 (A0A4Z1IEI8)
  a very-long-chain (3R)-3-hydroxyacyl-CoA = a very-long-chain (2E)-enoyl-CoA + H2O [RHEA:45812]
Member: very-long-chain 3-oxoacyl-CoA reductase (EC 1.1.1.330). Genes: BOTNAR_0144g00080 (A0A4Z1IGK1)
  a very-long-chain (3R)-3-hydroxyacyl-CoA + NADP(+) = a very-long-chain 3-oxoacyl-CoA + NADPH + H(+) [RHEA:48680]
